# Solute transport > carrier-mediated transport > MFS superfamily > SP family > monosaccharide transporter (ERD6)

Organism: Allium sativum
Source: MapMan bin assignment (PLAZA 5.0)

Genes assigned to this bin (3):
- Asa4G05724
- Asa5G02310
- Asa8G03272

Identifier: 24.2.2.1.5
Parent bin: Solute transport > carrier-mediated transport > MFS superfamily > SP family
